L-lysine degradation via saccharopine pathway in Aquimarina atlantica

Class: Amino-acid degradation. Proteins placed by automatic annotation (unreviewed entries).

Sub-pathway: glutaryl-CoA from L-lysine
Step 6 of 6: dihydrolipoyllysine-residue succinyltransferase (EC 2.3.1.61). Genes: ATO12_07525 (A0A023BNA0)
  N(6)-[(R)-dihydrolipoyl]-L-lysyl-[protein] + succinyl-CoA = N(6)-[(R)-S(8)-succinyldihydrolipoyl]-L-lysyl-[protein] + CoA [RHEA:15213]
